Nucleotide excision repair - Nicotiana attenuata (coyote tobacco)
KEGG pathway nau03420
Organism: Nicotiana attenuata (coyote tobacco) (Eukaryotes > Plants > Eudicots > Nightshade family)
Projected from a reference pathway through KEGG orthologs, so not all of it need apply to this organism.
Class: Genetic Information Processing > Replication and repair

Nucleotide excision repair (NER) is a mechanism to recognize and repair bulky DNA damage caused by compounds, environmental carcinogens, and exposure to UV-light. In humans hereditary defects in the NER pathway are linked to at least three diseases: xeroderma pigmentosum (XP), Cockayne syndrome (CS), and trichothiodystrophy (TTD). The repair of damaged DNA involves at least 30 polypeptides within two different sub-pathways of NER known as transcription-coupled repair (TCR-NER) and global genome repair (GGR-NER). TCR refers to the expedited repair of lesions located in the actively transcribed strand of genes by RNA polymerase II (RNAP II). In GGR-NER the first step of damage recognition involves XPC-hHR23B complex together with XPE complex (in prokaryotes, uvrAB complex). The following steps of GGR-NER and TCR-NER are similar.

## Genes
- 109228980: DNA polymerase I B, chloroplastic/mitochondrial-like [K02335; EC 2.7.7.7]
- 109217886: RING-box protein 1a-like [K03868; EC 2.3.2.32]
- 109239640: RING-box protein 1a-like isoform X1 [K03868; EC 2.3.2.32]
- 109221000: RING-box protein 1a-like [K03868; EC 2.3.2.32]
- 109225596: RING-box protein 1a [K03868; EC 2.3.2.32]
- 109243013: cullin-4 [K10609]
- 109218520: DNA damage-binding protein 1 isoform X1 [K10610]
- 109225064: DNA damage-binding protein 1-like [K10610]
- 109231397: protein DAMAGED DNA-BINDING 2 [K10140]
- 109210284: DNA repair protein RAD4 isoform X1 [K10838]
- 109216661: ubiquitin receptor RAD23c-like [K10839]
- 109233361: ubiquitin receptor RAD23d-like [K10839]
- 109237411: ubiquitin receptor RAD23d-like [K10839]
- 109235622: ubiquitin receptor RAD23b-like [K10839]
- 109223373: ubiquitin receptor RAD23b-like isoform X1 [K10839]
- 109235560: DNA excision repair protein ERCC-8-like isoform X1 [K10570]
- 109229156: protein CHROMATIN REMODELING 8 [K10841]
- 109210094: UV-stimulated scaffold protein A homolog [K23720]
- 109209258: DNA-directed RNA polymerase II subunit 1 [K03006; EC 2.7.7.6]
- 109208291: DNA-directed RNA polymerase II subunit 2-like [K03010; EC 2.7.7.6]
- 109243650: DNA-directed RNA polymerase II subunit RPB2 [K03010; EC 2.7.7.6]
- 109216351: DNA-directed RNA polymerases II, IV and V subunit 3-like [K03011]
- 109244945: DNA-directed RNA polymerase II subunit 4-like [K03012]
- 109240774: DNA-directed RNA polymerases IV and V subunit 4-like isoform X1 [K03012]
- 109207778: DNA-directed RNA polymerase II subunit 4 [K03012]
- 109244002: DNA-directed RNA polymerases II and IV subunit 5A-like [K03013]
- 109218737: DNA-directed RNA polymerase V subunit 5A-like isoform X1 [K03013]
- 109212626: DNA-directed RNA polymerases II and V subunit 6B-like isoform X1 [K03014]
- 109243278: DNA-directed RNA polymerases II, IV and V subunit 6A-like [K03014]
- 109227040: DNA-directed RNA polymerase II subunit RPB7-like [K03015]
- 109213941: DNA-directed RNA polymerase II subunit RPB7 [K03015]
- 109211727: DNA-directed RNA polymerases II and V subunit 8A-like [K03016]
- 109245039: DNA-directed RNA polymerases II and V subunit 8A-like isoform X1 [K03016]
- 109245042: DNA-directed RNA polymerases II, IV and V subunit 8B-like [K03016]
- 109225149: DNA-directed RNA polymerases II, IV and V subunit 9A [K03017]
- 109220645: DNA-directed RNA polymerases II, IV and V subunit 10-like [K03007]
- 109212040: DNA-directed RNA polymerases I, II, and III subunit RPABC5 [K03007]
- 109207814: DNA-directed RNA polymerases II, IV and V subunit 12 [K03009]
- 109234008: DNA-directed RNA polymerases II, IV and V subunit 11-like [K03008]
- 109208630: cyclin-dependent kinase D-1-like [K02202; EC 2.7.11.22, 2.7.11.23]
- 109205524: uncharacterized protein LOC109205524 [K10842]
- 109240321: cyclin-H1-1 isoform X1 [K06634]
- 109244519: DNA repair helicase XPB1 [K10843; EC 5.6.2.4]
- 109206263: DNA repair helicase XPB1-like [K10843; EC 5.6.2.4]
- 109205175: DNA repair helicase XPD [K10844; EC 5.6.2.3]
- 109227150: RNA polymerase II transcription factor B subunit 5-like [K10845]
- 109230836: probable RNA polymerase II transcription factor B subunit 1-1 [K03141]
- 109237298: general transcription factor IIH subunit 2 [K03142]
- 109227231: RNA polymerase II transcription factor B subunit 4-like isoform X1 [K03143]
- 109229126: RNA polymerase II transcription factor B subunit 4-like isoform X1 [K03143]
- 109244121: RNA polymerase II transcription factor B subunit 2 [K03144]
- 109238998: DNA repair protein UVH3 [K10846]
- 109212437: replication protein A 70 kDa DNA-binding subunit A [K07466]
- 109224104: replication protein A 70 kDa DNA-binding subunit A-like isoform X1 [K07466]
- 109223780: replication protein A 70 kDa DNA-binding subunit B [K07466]
- 109233206: replication protein A 32 kDa subunit B isoform X1 [K10739]
- 109216547: replication protein A 32 kDa subunit A-like [K10739]
- 109209096: replication protein A 14 kDa subunit B-like [K10740]
- 109240946: replication protein A 14 kDa subunit B-like [K10740]
- 109231299: DNA repair endonuclease UVH1 [K10848; EC 3.1.-.-]
- 109231280: DNA excision repair protein ERCC-1 [K10849]
- 109240951: DNA polymerase delta catalytic subunit isoform X1 [K02327; EC 2.7.7.7]
- 109223281: DNA polymerase delta small subunit isoform X1 [K02328]
- 109228738: uncharacterized protein LOC109228738 isoform X1 [K03504]
- 109230984: uncharacterized protein LOC109230984 [K03505]
- 109209943: uncharacterized protein LOC109209943 [K03505]
- 109212813: DNA polymerase epsilon catalytic subunit A-like [K02324; EC 2.7.7.7]
- 109208699: DNA polymerase epsilon subunit B [K02325; EC 2.7.7.7]
- 109236574: DNA polymerase epsilon subunit 3-like [K02326; EC 2.7.7.7]
- 109216479: DNA polymerase epsilon subunit 3-like [K02326; EC 2.7.7.7]
- 109227135: proliferating cell nuclear antigen [K04802]
- 109234898: replication factor C subunit 1 [K10754]
- 109225375: replication factor C subunit 2 [K10755]
- 109220886: replication factor C subunit 2 [K10755]
- 109242336: uncharacterized protein LOC109242336 [K10756]
- 109238896: LOW QUALITY PROTEIN: replication factor C subunit 3-like [K10756]
- 109227116: replication factor C subunit 5 [K10756]
- 109245037: replication factor C subunit 3-like [K10756]
- 109221558: replication factor C subunit 3-like [K10756]
- 109232519: uncharacterized protein LOC109232519 [K10756]
- 109215933: DNA ligase 1-like [K10747; EC 6.5.1.1, 6.5.1.6, 6.5.1.7]
